Pantothenate and CoA biosynthesis - Lutibacter profundi
KEGG pathway lut00770
Organism: Lutibacter profundi (Prokaryotes > Bacteria > Bacteroidota > Lutibacter)
The steps and any description are KEGG's general ones. This genome's genes are matched to them by orthology.
Class: Metabolism > Metabolism of cofactors and vitamins

Pantothenate biosynthesis, valine/L-aspartate => pantothenate (module M00119, complete in this genome):
Step 1: L-Valine <=> 3-Methyl-2-oxobutanoic acid. L-Valine + 2-Oxoglutarate <=> 3-Methyl-2-oxobutanoic acid + L-Glutamate (R01214, EC 2.6.1.42). Catalysed by branched-chain amino acid aminotransferase: Lupro_00865, Lupro_05920.
Step 2: 3-Methyl-2-oxobutanoic acid => 2-Dehydropantoate. 5,10-Methylenetetrahydrofolate + 3-Methyl-2-oxobutanoic acid + H2O <=> Tetrahydrofolate + 2-Dehydropantoate (R01226, EC 2.1.2.11). Catalysed by 3-methyl-2-oxobutanoate hydroxymethyltransferase: Lupro_07725.
Step 3: 2-Dehydropantoate <=> (R)-Pantoate. (R)-Pantoate + NADP+ <=> 2-Dehydropantoate + NADPH + H+ (R02472, EC 1.1.1.169). Catalysed by 2-dehydropantoate 2-reductase: Lupro_07580.
Step 4: New starting compound: L-Aspartate => beta-Alanine. L-Aspartate <=> beta-Alanine + CO2 (R00489, EC 4.1.1.11). Catalysed by aspartate 1-decarboxylase: Lupro_08110; tyrosine decarboxylase / aspartate 1-decarboxylase: Lupro_07405.
Step 5: (R)-Pantoate + beta-Alanine => Pantothenate. ATP + (R)-Pantoate + beta-Alanine <=> AMP + Diphosphate + Pantothenate (R02473, EC 6.3.2.1). Catalysed by pantoate--beta-alanine ligase: Lupro_08105.

Coenzyme A biosynthesis, pantothenate => CoA (module M00120, complete in this genome):
Step 1: Pantothenate => D-4'-Phosphopantothenate. ATP + Pantothenate <=> ADP + D-4'-Phosphopantothenate (R03018, EC 2.7.1.33). Catalysed by type III pantothenate kinase: Lupro_05625.
Step 2: D-4'-Phosphopantothenate => (R)-4'-Phosphopantothenoyl-L-cysteine. CTP + D-4'-Phosphopantothenate + L-Cysteine <=> CMP + Diphosphate + (R)-4'-Phosphopantothenoyl-L-cysteine (R04231, EC 6.3.2.5). Catalysed by phosphopantothenoylcysteine decarboxylase / phosphopantothenate---cysteine ligase: Lupro_00190.
Step 3: (R)-4'-Phosphopantothenoyl-L-cysteine => Pantetheine 4'-phosphate. (R)-4'-Phosphopantothenoyl-L-cysteine <=> Pantetheine 4'-phosphate + CO2 (R03269, EC 4.1.1.36). Catalysed by phosphopantothenoylcysteine decarboxylase / phosphopantothenate---cysteine ligase: Lupro_00190.
Step 4: Pantetheine 4'-phosphate <=> Dephospho-CoA. ATP + Pantetheine 4'-phosphate <=> Diphosphate + Dephospho-CoA (R03035, EC 2.7.7.3). Catalysed by pantetheine-phosphate adenylyltransferase: Lupro_04585.
Step 5: Dephospho-CoA => CoA. ATP + Dephospho-CoA <=> ADP + CoA (R00130, EC 2.7.1.24). Catalysed by dephospho-CoA kinase: Lupro_03530.

Further reactions:
* 3-Aminopropanal => beta-Alanine. 3-Aminopropanal + NAD+ + H2O <=> beta-Alanine + NADH + H+ (R00904, EC 1.2.1.3). Catalysed by aldehyde dehydrogenase (NAD+): Lupro_07170, Lupro_11150.
* CoA + Apo-[acyl-carrier protein] => Acyl-carrier protein + Adenosine 3',5'-bisphosphate. CoA + Apo-[acyl-carrier protein] <=> Adenosine 3',5'-bisphosphate + Acyl-carrier protein (R01625, EC 2.7.8.-). Catalysed by 4'-phosphopantetheinyl transferase: Lupro_10570.
* Acyl-carrier protein => Pantetheine 4'-phosphate + Apo-[acyl-carrier protein]. Acyl-carrier protein + H2O <=> Pantetheine 4'-phosphate + Apo-[acyl-carrier protein] (R01623, EC 3.1.4.14). Catalysed by acyl carrier protein phosphodiesterase: Lupro_00330.
* Pyruvate => (S)-2-Acetolactate. (S)-2-Acetolactate + CO2 <=> 2 Pyruvate (R00226, EC 2.2.1.6). Catalysed by acetolactate synthase I/II/III large subunit: Lupro_05435, Lupro_10845; acetolactate synthase I/III small subunit: Lupro_10850.
* (S)-2-Acetolactate => (R)-2,3-Dihydroxy-3-methylbutanoate. (R)-2,3-Dihydroxy-3-methylbutanoate + NADP+ <=> (S)-2-Acetolactate + NADPH + H+ (R04439, EC 1.1.1.86). Catalysed by ketol-acid reductoisomerase: Lupro_10855.
* (R)-2,3-Dihydroxy-3-methylbutanoate => 3-Methyl-2-oxobutanoic acid. (R)-2,3-Dihydroxy-3-methylbutanoate <=> 3-Methyl-2-oxobutanoic acid + H2O (R04441, EC 4.2.1.9). Catalysed by dihydroxy-acid dehydratase: Lupro_10840.
* Pantetheine => Pantetheine 4'-phosphate. ATP + Pantetheine <=> ADP + Pantetheine 4'-phosphate (R02971, EC 2.7.1.33). Catalysed by type III pantothenate kinase: Lupro_05625.
* N-((R)-Pantothenoyl)-L-cysteine => (R)-4'-Phosphopantothenoyl-L-cysteine. ATP + N-((R)-Pantothenoyl)-L-cysteine <=> ADP + (R)-4'-Phosphopantothenoyl-L-cysteine (R04391, EC 2.7.1.33). Catalysed by type III pantothenate kinase: Lupro_05625.

Modules complete in this genome:
* Valine/isoleucine biosynthesis, pyruvate => valine / 2-oxobutanoate => isoleucine (M00019)
* Pantothenate biosynthesis, valine/L-aspartate => pantothenate (M00119)
* Coenzyme A biosynthesis, pantothenate => CoA (M00120)
